Pathway: Benzoate degradation - Sulfurospirillum deleyianum
KEGG pathway sdl00362
Organism: Sulfurospirillum deleyianum (Prokaryotes > Bacteria > Campylobacterota > Sulfurospirillum)
Genes are placed on KEGG's reference pathway by orthology. The organism may not use every step.
Class: Metabolism > Xenobiotics biodegradation and metabolism

## Reactions
- 2-Hydroxymuconate <=> gamma-Oxalocrotonate (R03966, EC 5.3.2.6). Catalysed by 4-oxalocrotonate tautomerase: Sdel_1135.
- Glutaconyl-1-CoA => Crotonoyl-CoA. Glutaconyl-1-CoA <=> Crotonoyl-CoA + CO2 (R03028, EC 1.3.8.6, 7.2.4.5). Catalysed by carboxybiotin decarboxylase: Sdel_0605.

## Compounds on the reference map, across all species
Pyruvate; Acetyl-CoA; Oxaloacetate; Acetaldehyde; Catechol; Succinyl-CoA; Phenol; 4-Hydroxybenzoate; Benzoate; 2,3-Dihydroxybenzoate; 3,4-Dihydroxybenzoate; Acetoacetyl-CoA; Benzoyl-CoA; Glutaryl-CoA; Hydroquinone; 3-Hydroxybenzoate; 2-Hydroxy-2,4-pentadienoate; 2,5-Dihydroxybenzoate; 2-Hydroxymuconate semialdehyde; 3-Oxoadipate; Crotonoyl-CoA; Pimeloyl-CoA; (S)-3-Hydroxybutanoyl-CoA; 3-Carboxy-cis,cis-muconate; 2-Carboxy-2,5-dihydro-5-oxofuran-2-acetate; Benzene; Resorcinol; 2-Maleylacetate; 3-Oxoadipyl-CoA; Glutaconyl-1-CoA; cis,cis-Muconate; 2-Hydroxymuconate; 4-Methoxybenzoate; Benzene-1,2,4-triol; 4-Hydroxybenzoyl-CoA; gamma-Oxalocrotonate; 2-Oxo-2,3-dihydrofuran-5-acetate; 4-Hydroxy-2-oxopentanoate; 2-Pyrone-4,6-dicarboxylate; 3-Hydroxy-cis,cis-muconate; 4-Oxocyclohexanecarboxylate; cis-1,2-Dihydrobenzene-1,2-diol; 4-Carboxy-4-hydroxy-2-oxoadipate; (1E,3E)-4-Hydroxybuta-1,3-diene-1,2,4-tricarboxylate; trans-4-Hydroxycyclohexanecarboxylate; (1E)-4-Oxobut-1-ene-1,2,4-tricarboxylate; 3-Carboxy-2-hydroxymuconate semialdehyde; 4-Carboxy-2-hydroxymuconate semialdehyde; 3-Carboxy-2,5-dihydro-5-oxofuran-2-acetate; 2-Hydroxy-2-hydropyrone-4,6-dicarboxylate; Parapyruvate; 4-Methylene-2-oxoglutarate; (1R,6S)-1,6-Dihydroxycyclohexa-2,4-diene-1-carboxylate; Cyclohexa-1,5-diene-1-carbonyl-CoA; 2-Aminobenzenesulfonate; 3-Sulfocatechol; 3-Hydroxypimeloyl-CoA; 3-Oxopimeloyl-CoA; 6-Carboxyhex-2-enoyl-CoA; 6-Hydroxycyclohex-1-ene-1-carbonyl-CoA; Cyclohexa-2,5-diene-1-carbonyl-CoA; Cyclohexa-1,4-diene-1-carbonyl-CoA; Cyclohex-1-ene-1-carbonyl-CoA; 2-Hydroxycyclohexane-1-carbonyl-CoA; 2-Oxocyclohexane-1-carbonyl-CoA; 6-Oxocyclohex-1-ene-1-carbonyl-CoA; Cyclohexane-1-carboxylate; Cyclohexane-1-carbonyl-CoA; 5-Carboxy-2-pentenoyl-CoA; (S)-5-Oxo-2,5-dihydrofuran-2-acetate; 3,4-Didehydroadipyl-CoA; 3,4-Didehydroadipyl-CoA semialdehyde; 2,3-Epoxy-2,3-dihydrobenzoyl-CoA; 2,6-Dihydroxybenzoate; cis-4-Hydroxycyclohexane-1-carboxylate; 4-Oxocyclohex-2-ene-1-carboxylate; 4-Oxocyclohex-2,5-dienecarboxylate

## Related pathways
- Glycolysis / Gluconeogenesis; Citrate cycle (TCA cycle); Tyrosine metabolism; Phenylalanine metabolism; Aminobenzoate degradation; Folate biosynthesis
